Organism: Pyrus bretschneideri
Source: PlantRegMap
Method: promoter scan with the factor's binding motif, no further support

Genes with the motif in their promoter (226):
Pbr000007.1, Pbr000021.1, Pbr000022.1, Pbr000299.1, Pbr000396.1, Pbr000504.1, Pbr000598.1, Pbr000931.1, Pbr001061.1, Pbr001439.1, Pbr001444.1, Pbr001716.1, Pbr001867.1, Pbr002193.1, Pbr002533.1, Pbr002636.1, Pbr002754.1, Pbr003086.1, Pbr003130.1, Pbr003951.2, Pbr003975.1, Pbr003976.1, Pbr004104.1, Pbr004255.1, Pbr004277.1,
Pbr004314.1, Pbr004666.1, Pbr005127.1, Pbr005134.1, Pbr005190.1, Pbr005268.1, Pbr005419.1, Pbr005634.1, Pbr006209.1, Pbr006223.1, Pbr006782.1, Pbr007291.1, Pbr007403.1, Pbr007491.1, Pbr007592.1, Pbr007677.1, Pbr008280.1, Pbr008293.1, Pbr009024.1, Pbr009275.1, Pbr009277.2, Pbr009419.1, Pbr009467.1, Pbr009485.1, Pbr009562.1,
Pbr009902.1, Pbr010088.1, Pbr010581.1, Pbr010942.1, Pbr010997.1, Pbr011068.1, Pbr011616.1, Pbr011777.1, Pbr011943.1, Pbr011995.1, Pbr012103.1, Pbr012462.1, Pbr012489.1, Pbr012601.1, Pbr012735.1, Pbr013028.1, Pbr013033.1, Pbr013076.1, Pbr013079.1, Pbr013935.1, Pbr013972.1, Pbr013975.1, Pbr013992.1, Pbr014413.1, Pbr014877.1,
Pbr014960.1, Pbr014969.1, Pbr015177.1, Pbr015508.1, Pbr015749.1, Pbr015906.1, Pbr015937.1, Pbr016239.1, Pbr016813.1, Pbr016830.1, Pbr016897.1, Pbr016944.1, Pbr017006.1, Pbr017136.1, Pbr017166.1, Pbr017199.1, Pbr017242.1, Pbr017677.1, Pbr017854.1, Pbr017987.1, Pbr018077.1, Pbr018309.1, Pbr018330.1, Pbr018422.1, Pbr018521.1,
Pbr018531.1, Pbr018532.1, Pbr018565.1, Pbr018718.1, Pbr019192.1, Pbr019222.1, Pbr019305.1, Pbr019418.1, Pbr019628.1, Pbr019742.1, Pbr020039.1, Pbr020056.1, Pbr020112.1, Pbr020203.1, Pbr020818.1, Pbr020828.1, Pbr021081.1, Pbr021120.1, Pbr021227.1, Pbr021264.1, Pbr021832.2, Pbr021833.1, Pbr021914.1, Pbr021973.1, Pbr022116.1,
Pbr022150.1, Pbr022171.1, Pbr022201.1, Pbr022568.1, Pbr022656.1, Pbr022919.1, Pbr023412.1, Pbr023912.1, Pbr025486.1, Pbr025593.1, Pbr025694.1, Pbr025819.1, Pbr025953.1, Pbr026719.1, Pbr026741.1, Pbr026835.1, Pbr026982.1, Pbr027099.1, Pbr027179.1, Pbr027230.1, Pbr027282.1, Pbr027391.1, Pbr027478.1, Pbr027505.1, Pbr027511.1,
Pbr027731.1, Pbr027745.1, Pbr027785.1, Pbr027857.1, Pbr027964.1, Pbr027985.1, Pbr028163.1, Pbr028315.1, Pbr028524.1, Pbr028654.2, Pbr029177.1, Pbr029367.1, Pbr029539.1, Pbr029574.1, Pbr029633.1, Pbr029705.1, Pbr029752.1, Pbr029854.1, Pbr029929.1, Pbr029961.1, Pbr030514.1, Pbr031037.1, Pbr031107.2, Pbr031273.1, Pbr031545.2,
Pbr031681.1, Pbr031698.1, Pbr031783.1, Pbr032079.1, Pbr032169.1, Pbr032344.1, Pbr032817.1, Pbr032989.1, Pbr033302.2, Pbr034162.1, Pbr034207.1, Pbr034351.1, Pbr034750.1, Pbr035504.1, Pbr035530.1, Pbr035949.1, Pbr036167.1, Pbr037318.1, Pbr037350.1, Pbr037414.1, Pbr037422.1, Pbr037752.1, Pbr037808.1, Pbr038087.1, Pbr038144.1,
Pbr038707.1, Pbr038786.1, Pbr039059.1, Pbr039307.2, Pbr039620.1, Pbr039972.1, Pbr039999.1, Pbr040606.1, Pbr041174.1, Pbr041356.1, Pbr041392.1, Pbr041512.1, Pbr041696.1, Pbr041748.1, Pbr041773.1, Pbr042102.1, Pbr042129.1, Pbr042165.1, Pbr042198.1, Pbr042333.1, Pbr042483.1, Pbr042658.1, Pbr042664.1, Pbr042728.1, Pbr042800.1,
Pbr042803.1

Regulon: Pbr020081.1 targets
